Pyridoxal 5'-phosphate salvage pathway

Organism: Humulus lupulus var. lupulus
Source: Plant Reactome R-HLP-1119534; GO: pyridoxal 5'-phosphate salvage (GO:0009443)

Inferred computationally, by protein orthology, from the curated rice pathway; names of forms and residue numbers follow that pathway's proteins.

Parent pathway: Cofactor biosyntheses

Steps (the source gives no order):

1. pyridoxal 5'-phosphate synthase
Equation: PDXP + O2 => H2O2 + PXLP
Takes place in: cytosol
Catalyst: pyridoxal 5'-phosphate synthase, pyridoxamine phosphate oxidase activity (EC 1.4.3.5)
Where:
  PDXP = pyridoxine 5'-phosphate
  PXLP = pyridoxal 5'-phosphate(2-)
  pyridoxal 5'-phosphate synthase = any of HUMLU_pri_001020F.g26.t1, HUMLU_pri_000069F.g172.t1, Homologues of pyridoxamine 5'-phosphate oxidase family protein (LOC_OS10G23120.1)
  Homologues of pyridoxamine 5'-phosphate oxidase family protein (LOC_OS10G23120.1) = any of HUMLU_pri_005226F.g2.t1, HUMLU_pri_001038F.g8.t1

2. Pyridoxamine-phosphate oxidase
Equation: PXAP + H2O + O2 => H2O2 + NH3 + PXLP
Takes place in: cytosol
Catalyst: pyridoxal 5'-phosphate synthase, pyridoxamine phosphate oxidase activity (EC 1.4.3.5)
Where:
  PXAP = pyridoxamine 5'-phosphate

Members (4): HUMLU_pri_000069F.g172.t1, HUMLU_pri_001020F.g26.t1, HUMLU_pri_001038F.g8.t1, HUMLU_pri_005226F.g2.t1